NAD(+) biosynthesis in Aliidiomarina shirensis

Class: Cofactor biosynthesis. Proteins placed by automatic annotation (unreviewed entries).

Sub-pathway: iminoaspartate from L-aspartate (oxidase route)
Step 1 of 1: L-aspartate oxidase (EC 1.4.3.16). Genes: CWE13_00815 (A0A432WYM9)
  L-aspartate + O2 = iminosuccinate + H2O2 [RHEA:25876]

Sub-pathway: quinolinate from L-kynurenine
Step 2 of 3: kynureninase (EC 3.7.1.3). Genes: kynU (CWE13_08630, A0A432WSZ8)
  3-hydroxy-L-kynurenine + H2O = 3-hydroxyanthranilate + L-alanine + H(+) [RHEA:25143]
  L-kynurenine + H2O = anthranilate + L-alanine + H(+) [RHEA:16813]

Sub-pathway: quinolinate from iminoaspartate
Step 1 of 1: quinolinate synthase (EC 2.5.1.72). Genes: nadA (CWE13_05200, A0A432WUB1)
  iminosuccinate + dihydroxyacetone phosphate = quinolinate + phosphate + 2 H2O + H(+) [RHEA:25888]

Sub-pathway: nicotinate D-ribonucleotide from quinolinate
Step 1 of 1: nicotinate-nucleotide diphosphorylase (carboxylating) (EC 2.4.2.19). Genes: CWE13_06105 (A0A432WUU8)
  nicotinate beta-D-ribonucleotide + CO2 + diphosphate = quinolinate + 5-phospho-alpha-D-ribose 1-diphosphate + 2 H(+) [RHEA:12733]

Sub-pathway: deamido-NAD(+) from nicotinate D-ribonucleotide
Step 1 of 1: nicotinate-nucleotide adenylyltransferase (EC 2.7.7.18). Genes: nadD (CWE13_03530, A0A432WY84)
  nicotinate beta-D-ribonucleotide + ATP + H(+) = deamido-NAD(+) + diphosphate [RHEA:22860]

Sub-pathway: NAD(+) from deamido-NAD(+) (L-Gln route)
Step 1 of 1: NAD(+) synthase (glutamine-hydrolyzing) (EC 6.3.5.1). Genes: nadE (CWE13_09320, A0A432WQM2)
  deamido-NAD(+) + L-glutamine + ATP + H2O = L-glutamate + AMP + diphosphate + NAD(+) + H(+) [RHEA:24384]
